Organism: Legionella tucsonensis. Proteins placed by automatic annotation (unreviewed entries).

Sub-pathway: L-tryptophan from chorismate
Step 1 of 5: anthranilate synthase (EC 4.1.3.27). Genes: trpE (Ltuc_1322, A0A0W0ZXK7)
  chorismate + L-glutamine = anthranilate + pyruvate + L-glutamate + H(+) [RHEA:21732]
Step 2 of 5: anthranilate phosphoribosyltransferase (EC 2.4.2.18). Genes: trpD (Ltuc_0729, A0A0W0ZUV6)
  N-(5-phospho-beta-D-ribosyl)anthranilate + diphosphate = 5-phospho-alpha-D-ribose 1-diphosphate + anthranilate [RHEA:11768]
Step 3 of 5: phosphoribosylanthranilate isomerase (EC 5.3.1.24). Genes: trpF (Ltuc_1406, A0A0W0ZWS9)
  N-(5-phospho-beta-D-ribosyl)anthranilate = 1-(2-carboxyphenylamino)-1-deoxy-D-ribulose 5-phosphate [RHEA:21540]
Step 4 of 5: indole-3-glycerol-phosphate synthase (EC 4.1.1.48). Genes: trpC (Ltuc_0728, A0A0W0ZUS1)
  1-(2-carboxyphenylamino)-1-deoxy-D-ribulose 5-phosphate + H(+) = (1S,2R)-1-C-(indol-3-yl)glycerol 3-phosphate + CO2 + H2O [RHEA:23476]
Step 5 of 5: tryptophan synthase (EC 4.2.1.20). Genes: trpA (Ltuc_1404, A0A0W0ZWQ9), trpB (Ltuc_1405, A0A0W0ZX27)
  (1S,2R)-1-C-(indol-3-yl)glycerol 3-phosphate + L-serine = D-glyceraldehyde 3-phosphate + L-tryptophan + H2O [RHEA:10532]

Pathway: L-tryptophan biosynthesis (amino-acid biosynthesis) in Legionella tucsonensis.
